L-isoleucine biosynthesis in Desulfurella multipotens

Class: Amino-acid biosynthesis. Proteins placed by automatic annotation (unreviewed entries).

Sub-pathway: 2-oxobutanoate from L-threonine
Step 1 of 1: threonine ammonia-lyase (EC 4.3.1.19). Genes: ilvA (SAMN05660835_01169, A0A1G6NCH2)
  L-threonine = 2-oxobutanoate + NH4(+) [RHEA:22108]

Sub-pathway: 2-oxobutanoate from pyruvate
Step 1 of 3: (R)-citramalate synthase (EC 2.3.3.21). Genes: SAMN05660835_00440 (A0A1G6JN42)
  pyruvate + acetyl-CoA + H2O = (3R)-citramalate + CoA + H(+) [RHEA:19045]

Sub-pathway: L-isoleucine from 2-oxobutanoate
Step 1 of 4: acetolactate synthase (EC 2.2.1.6). Genes: SAMN05660835_01578 (A0A1G6QEK2), SAMN05660835_01579 (A0A1G6QGZ8)
  2 pyruvate + H(+) = (2S)-2-acetolactate + CO2 [RHEA:25249]
Step 2 of 4: ketol-acid reductoisomerase (NADP(+)) (EC 1.1.1.86); ketol-acid reductoisomerase [NAD(P)(+)] (EC 1.1.1.383). Genes: ilvC (SAMN05660835_01580, A0A1G6QEV4)
  (2R)-2,3-dihydroxy-3-methylbutanoate + NADP(+) = (2S)-2-acetolactate + NADPH + H(+) [RHEA:22068]
  (2R,3R)-2,3-dihydroxy-3-methylpentanoate + NADP(+) = (S)-2-ethyl-2-hydroxy-3-oxobutanoate + NADPH + H(+) [RHEA:13493]
Step 3 of 4: dihydroxy-acid dehydratase (EC 4.2.1.9). Genes: ilvD (SAMN05660835_00268, A0A1G6IM86)
  (2R,3R)-2,3-dihydroxy-3-methylpentanoate = (S)-3-methyl-2-oxopentanoate + H2O [RHEA:27694]
  (2R)-2,3-dihydroxy-3-methylbutanoate = 3-methyl-2-oxobutanoate + H2O [RHEA:24809]
Step 4 of 4: branched-chain-amino-acid transaminase (EC 2.6.1.42). Genes: SAMN05660835_01474 (A0A1G6PYB2)
  L-isoleucine + 2-oxoglutarate = (S)-3-methyl-2-oxopentanoate + L-glutamate [RHEA:24801]
  L-valine + 2-oxoglutarate = 3-methyl-2-oxobutanoate + L-glutamate [RHEA:24813]
  L-leucine + 2-oxoglutarate = 4-methyl-2-oxopentanoate + L-glutamate [RHEA:18321]
